Organism: Homo sapiens

Components:
1. EEF1B2 (Elongation factor 1-beta, UniProt P24534)
2. VARS1 (Valine--tRNA ligase, UniProt P26640)
3. EEF1G (Elongation factor 1-gamma, UniProt P26641)
4. EEF1D (Elongation factor 1-delta, UniProt P29692)
5. CARS1 (Cysteine--tRNA ligase, cytoplasmic, UniProt P49589)
6. EEF1A1 (Elongation factor 1-alpha 1, UniProt P68104)
7. EEF1A2 (Elongation factor 1-alpha 2, UniProt Q05639)
8. TTLL12 (Tubulin--tyrosine ligase-like protein 12, UniProt Q14166)
9. BRSK2 (Serine/threonine-protein kinase BRSK2, UniProt Q8IWQ3)
10. EEF1AKMT1 (EEF1A lysine methyltransferase 1, UniProt Q8WVE0)
11. ABTB1 (Ankyrin repeat and BTB/POZ domain-containing protein 1, UniProt Q969K4)
12. PBDC1 (Protein PBDC1, UniProt Q9BVG4)

hu.MAP: huMAP3_00469.1
Evidence: machine learning method evidence used in automatic assertion (ECO:0008004)

Complex: Predicted complex ABTB1-BRSK2-CARS1-EEF1A1 and others
Complex Portal accession: CPX-17288